Inorganic nutrients metabolism

Organism: Oryza glaberrima
Source: Plant Reactome R-OGL-5368291; GO: metabolic process (GO:0008152)

Inferred computationally, by protein orthology, from the curated rice pathway; names of forms and residue numbers follow that pathway's proteins.

Part of: Metabolism and regulation
Child pathways:
- Ammonia assimilation cycle
- Cyanate degradation
- Nitrate assimilation
- Sulfate activation for sulfonation
- Thiosulfate disproportionation III (rhodanese)
- Response to iron deficiency

Genes (sub-pathways included) (36): LOC127752593, LOC127753837, LOC127755379, LOC127755519, LOC127757947, LOC127761523, LOC127761687, LOC127762232, LOC127763492, LOC127763679, LOC127764057, LOC127764067, LOC127765739, LOC127766941, LOC127766983, LOC127767495, LOC127767841, LOC127768066, LOC127769534, LOC127769889, LOC127770096, LOC127772066, LOC127776269, LOC127778253, LOC127778641, LOC127778703, LOC127782425, LOC127782742, ORGLA03G0086500, ORGLA04G0005500, ORGLA07G0193900, ORGLA08G0131800, ORGLA08G0155100, ORGLA09G0095900, ORGLA09G0171100, ORGLA11G0031700